One subsystem of Minicystis-rosea (paromita98/RECONSTRUCTION-OF-GENOME-SCALE-METABOLIC-MODEL), a genome-scale metabolic model of Minicystis rosea: 7 reactions and 3 genes.

reaction | equation | compartment | EC | gene rule | PMID
ATP:L-aspartate 4-phosphotransferase | ATP + L-Aspartate <-> ADP + 4-Phospho-L-aspartate | cytosol | 2.7.2.4 | NZ_CP016211_1_12417409_12418599 or NZ_CP016211_1_13410437_13409253 | -
L-Aspartate-4-semialdehyde:NADP+ oxidoreductase (phosphorylating) | Phosphate + NADP + L-Aspartate4-semialdehyde <-> H+ + NADPH + 4-Phospho-L-aspartate | cytosol | 1.2.1.11 | NZ_CP016211_1_3671953_3672906 | -
L-Homoserine:NAD+ oxidoreductase | H+ + NADH + L-Aspartate4-semialdehyde -> NAD + L-Homoserine | cytosol | 1.1.1.3 | - | -
ATP:L-homoserine O-phosphotransferase | ATP + L-Homoserine -> H+ + ADP + O-Phospho-L-homoserine | cytosol | 2.7.1.39 | - | -
O-phospho-L-homoserine phosphate-lyase (adding water;L-threonine-forming) | H2O + O-Phospho-L-homoserine <-> Phosphate + L-Threonine | cytosol | 4.2.3.1 | - | -
L-Homoserine:NADP+ oxidoreductase | H+ + NADPH + L-Aspartate4-semialdehyde -> NADP + L-Homoserine | cytosol | 1.1.1.3 | - | -
O-Phospho-4-hydroxy-L-threonine phospho-lyase (adding water) | H2O + 4-(Phosphonooxy)-threonine <-> Phosphate + 4-Hydroxy-L-threonine | cytosol | 4.2.3.1 | - | -

Subsystem: THRBIOSYN-GS